Glutamate metabolism in Micrococcus lylae NBRC 15355
Subsystem of EMBL GEMs Micrococcus lylae NBRC 15355, a genome-scale metabolic model of Micrococcus lylae NBRC 15355. It holds 5 reactions and 10 genes.
The model file names no subsystems; reactions are grouped by the subsystem or pathway that their identifiers have in BiGG, VMH, KEGG or MetaCyc, so a group may be only a fragment of its pathway.

- ATP + L-Glutamate + Ammonium -> ADP + L-Glutamine + H+ + Phosphate in the cytosol. Glutamine synthetase (EC 6.3.1.2), encoded by WP_067188647.1 or WP_067189927.1.
- L-Glutamine + H2O -> L-Glutamate + Ammonium in the cytosol. Glutaminase (EC 6.3.5.5), encoded by WP_067189769.1 or WP_067189994.1.
- L-Glutamate + H2O + Nicotinamide adenine dinucleotide -> 2-Oxoglutarate + H+ + Nicotinamide adenine dinucleotide - reduced + Ammonium in the cytosol. Glutamate dehydrogenase  NAD (EC 1.4.1.4), encoded by WP_067190500.1.
- L-Glutamate + H2O + Nicotinamide adenine dinucleotide phosphate <-> 2-Oxoglutarate + H+ + Nicotinamide adenine dinucleotide phosphate - reduced + Ammonium in the cytosol. Glutamate dehydrogenase (NADP) (EC 1.4.1.4), encoded by WP_067187941.1 or WP_067190500.1.
- 2-Oxoglutarate + L-Glutamine + H+ + Nicotinamide adenine dinucleotide phosphate - reduced -> 2 L-Glutamate + Nicotinamide adenine dinucleotide phosphate in the cytosol. Glutamate synthase (NADPH) (EC 1.4.1.13), encoded by (WP_067188907.1 and WP_067188909.1) or (WP_067189319.1 and WP_082739727.1).